RNA biosynthesis > organelle machinery > RNA polymerase activities > plastid-encoded RNA polymerase (PEP) complex > essential co-factor components > component PAP4/FSD3
Acer truncatum, MapMan bin assignment (PLAZA 5.0)

Identifier: 15.6.1.2.2.4
Parent bin: RNA biosynthesis > organelle machinery > RNA polymerase activities > plastid-encoded RNA polymerase (PEP) complex > essential co-factor components

Genes assigned to this bin (1):
- Atru.chr11.1096
